# protein tyrosine phosphatase, non-receptor type 6 (Tyrosine-protein phosphatase non-receptor type 6, Ptpn6, UniProt Q9R0V6)

Organism: Mus musculus
EC: 3.1.3.48

## Regulation
protein tyrosine phosphatase, non-receptor type 6 inhibits (-) Tyrosine-protein kinase JAK2

## Function
Modulates signaling by tyrosine phosphorylated cell surface receptors such as KIT and the EGF receptor/EGFR. The SH2 regions may interact with other cellular components to modulate its own phosphatase activity against interacting substrates. Together with MTUS1, induces UBE2V2 expression upon angiotensin II stimulation. Plays a key role in hematopoiesis.